Wybutosine-tRNA(Phe) biosynthesis in Thielaviopsis punctulata

Class: tRNA modification. Proteins placed by automatic annotation (unreviewed entries).

Member: tRNA 4-demethylwyosine synthase (AdoMet-dependent) (EC 4.1.3.44). Genes: TD95_002394 (A0A0F4ZBL8)
  N(1)-methylguanosine(37) in tRNA(Phe) + pyruvate + S-adenosyl-L-methionine = 4-demethylwyosine(37) in tRNA(Phe) + 5'-deoxyadenosine + L-methionine + CO2 + H2O [RHEA:36347]
Member: tRNA(Phe) (4-demethylwyosine(37)-C(7)) aminocarboxypropyltransferase (EC 2.5.1.114). Genes: TD95_005347 (A0A0F4ZDC1)
  4-demethylwyosine(37) in tRNA(Phe) + S-adenosyl-L-methionine = 4-demethyl-7-[(3S)-3-amino-3-carboxypropyl]wyosine(37) in tRNA(Phe) + S-methyl-5'-thioadenosine + H(+) [RHEA:36355]
